Organism: Avicennia marina
Source: MapMan bin assignment (PLAZA 5.0)

Genes assigned to this bin (9):
MSTRG.15792, MSTRG.17277, MSTRG.17278, MSTRG.5274, MSTRG.6037, MSTRG.6806, MSTRG.7398, MSTRG.8673, MSTRG.9980

MapMan bin: Enzyme classification > EC_2 transferases > EC_2.5 transferase transferring alkyl or aryl group, other than methyl group
Identifier: 50.2.5
Parent bin: Enzyme classification > EC_2 transferases
